Pathway: Starch and sucrose metabolism - Anaerostipes caccae
KEGG pathway acac00500
Organism: Anaerostipes caccae (Prokaryotes > Bacteria > Clostridia > Anaerostipes)
The steps and any description are KEGG's general ones. This genome's genes are matched to them by orthology.
Class: Metabolism > Carbohydrate metabolism

Glycogen biosynthesis, glucose-1P => glycogen/starch (module M00854, complete in this genome):
1) D-Glucose 1-phosphate => UDP-glucose. UTP + D-Glucose 1-phosphate <=> Diphosphate + UDP-glucose (R00289, EC 2.7.7.9). Catalysed by UTP--glucose-1-phosphate uridylyltransferase: galU (EYQ97_03970).
2) UDP-glucose => Amylose. Reaction R00292. No gene is listed for this step.
3) From the substrate of step 1: D-Glucose 1-phosphate => ADP-glucose. ATP + D-Glucose 1-phosphate <=> Diphosphate + ADP-glucose (R00948, EC 2.7.7.27). Catalysed by glucose-1-phosphate adenylyltransferase: EYQ97_06425, glgD (EYQ97_06430).
4) ADP-glucose => Amylose. ADP-glucose + Amylose <=> ADP + Amylose (R02421, EC 2.4.1.21). Catalysed by starch synthase: glgA (EYQ97_06435).
5) Amylose <=> Starch (R02110, EC 2.4.1.18). Catalysed by 1,4-alpha-glucan branching enzyme: glgB (EYQ97_06420).

Glycogen degradation, glycogen => glucose-6P (module M00855, partly present):
1) Starch => D-Glucose 1-phosphate. Starch + Orthophosphate <=> Amylose + D-Glucose 1-phosphate (R02111, EC 2.4.1.1). Catalysed by glycogen phosphorylase: glgP (EYQ97_06440); 4-alpha-glucanotransferase: malQ (EYQ97_14605).
2) D-Glucose 1-phosphate <=> D-Glucose 6-phosphate (R08639, EC 5.4.2.2). Catalysed by phosphoglucomutase: EYQ97_00235.

Further reactions:
* Starch => Maltodextrin. Starch + n H2O <=> (n+1) Maltodextrin (R11261, EC 3.2.1.68). Catalysed by isoamylase: glgX (EYQ97_00945).
* D-Glucose => D-Glucose 6-phosphate. ATP + D-Glucose <=> ADP + D-Glucose 6-phosphate (R00299, EC 2.7.1.2). Catalysed by glucokinase: EYQ97_03470.
* D-Glucose 6-phosphate <=> D-Fructose 6-phosphate (R00771, EC 5.3.1.9). Catalysed by glucose-6-phosphate isomerase: EYQ97_00220.
* alpha,alpha'-Trehalose 6-phosphate => D-Glucose + D-Glucose 6-phosphate. H2O + alpha,alpha'-Trehalose 6-phosphate <=> D-Glucose + D-Glucose 6-phosphate (R00837, EC 3.2.1.122). Catalysed by maltose-6'-phosphate glucosidase: EYQ97_01335.
* alpha,alpha-Trehalose => alpha,alpha'-Trehalose 6-phosphate. alpha,alpha-Trehalose + Protein N(pi)-phospho-L-histidine <=> alpha,alpha'-Trehalose 6-phosphate + Protein histidine (R02780, EC 2.7.1.201). Catalysed by sugar PTS system EIIA component: EYQ97_01340, EYQ97_01900, EYQ97_10485.
* Cellobiose => 6-Phospho-beta-D-glucosyl-(1,4)-D-glucose. Protein N(pi)-phospho-L-histidine + Cellobiose <=> Protein histidine + 6-Phospho-beta-D-glucosyl-(1,4)-D-glucose (R11172, EC 2.7.1.205). Catalysed by cellobiose PTS system EIIA component: EYQ97_06930; cellobiose PTS system EIIB component: EYQ97_06940; cellobiose PTS system EIIC component: EYQ97_06935.
* 6-Phospho-beta-D-glucosyl-(1,4)-D-glucose => D-Glucose 6-phosphate + D-Glucose. 6-Phospho-beta-D-glucosyl-(1,4)-D-glucose + H2O <=> D-Glucose + D-Glucose 6-phosphate (R00839, EC 3.2.1.86). Catalysed by 6-phospho-beta-glucosidase: ascB (EYQ97_00680), EYQ97_06955.
* Starch <=> Dextrin + Maltose (R02112, EC 3.2.1.133). Catalysed by cyclomaltodextrinase / maltogenic alpha-amylase / neopullulanase: EYQ97_12720.
* Maltose => D-Glucose. Maltose + H2O <=> 2 D-Glucose (R00028, EC 3.2.1.20). Catalysed by alpha-glucosidase: EYQ97_06445.
* Maltose => Maltose 6'-phosphate. Protein N(pi)-phospho-L-histidine + Maltose <=> Protein histidine + Maltose 6'-phosphate (R04111, EC 2.7.1.208). Catalysed by alpha-glucoside PTS system EIICB component: EYQ97_01315; sugar PTS system EIIA component: EYQ97_01340, EYQ97_01900, EYQ97_10485.
* Maltose 6'-phosphate => D-Glucose + D-Glucose 6-phosphate. H2O + Maltose 6'-phosphate <=> D-Glucose + D-Glucose 6-phosphate (R00838, EC 3.2.1.122). Catalysed by maltose-6'-phosphate glucosidase: EYQ97_01335.
* Maltose => D-Glucose + Amylose. Amylose + n D-Glucose <=> n Maltose (R05196, EC 2.4.1.25). Catalysed by 4-alpha-glucanotransferase: malQ.
* Cyclomaltodextrin => Maltodextrin. Cyclomaltodextrin + H2O <=> Maltodextrin (R03122, EC 3.2.1.54). Catalysed by cyclomaltodextrinase / maltogenic alpha-amylase / neopullulanase: EYQ97_12720.
* Maltodextrin => Maltose. Maltodextrin + H2O <=> Maltose (R11262, EC 3.2.1.133). Catalysed by cyclomaltodextrinase / maltogenic alpha-amylase / neopullulanase: EYQ97_12720.
* Sucrose => D-Glucose + D-Fructose. Sucrose + H2O <=> D-Fructose + D-Glucose (R00801, EC 3.2.1.20, 3.2.1.26). Catalysed by alpha-glucosidase: EYQ97_06445; beta-fructofuranosidase: EYQ97_12110.
* D-Fructose => D-Fructose 6-phosphate. ATP + D-Fructose <=> ADP + D-Fructose 6-phosphate (R00760, EC 2.7.1.4). Catalysed by fructokinase: EYQ97_12105.
* Sucrose => Sucrose 6-phosphate. Sucrose + Protein N(pi)-phospho-L-histidine <=> Sucrose 6-phosphate + Protein histidine (R00811, EC 2.7.1.211). Catalysed by sucrose PTS system EIIBCA or EIIBC component: EYQ97_12115.
* Sucrose 6-phosphate => D-Fructose + D-Glucose 6-phosphate. Sucrose 6-phosphate + H2O <=> D-Fructose + D-Glucose 6-phosphate (R03921, EC 3.2.1.26). Catalysed by beta-fructofuranosidase: EYQ97_12110.

Modules complete in this genome:
* Glycogen biosynthesis, glucose-1P => glycogen/starch (M00854)
